Oxidative phosphorylation - Candidatus Kuenenia stuttgartensis
KEGG pathway kst00190
Organism: Candidatus Kuenenia stuttgartensis (Prokaryotes > Bacteria > Planctomycetota > Kuenenia)
Projected from a reference pathway through KEGG orthologs, so not all of it need apply to this organism.
Only part of this genome's gene assignments is listed here.
Class: Metabolism > Energy metabolism

## Reactions
- Succinate + Quinone => Fumarate + Hydroquinone. Quinone + Succinate <=> Hydroquinone + Fumarate (R02164, EC 1.3.5.1). Catalysed by succinate dehydrogenase flavoprotein subunit: sdhA (KSMBR1_2357); succinate dehydrogenase iron-sulfur subunit: frdB (KSMBR1_2005); succinate dehydrogenase cytochrome b subunit: sdhC (KSMBR1_2358); succinate dehydrogenase membrane anchor subunit: sdhD (KSMBR1_2359).
- Ubiquinone + NADH + H+ => Ubiquinol + NAD+. Ubiquinone + NADH + H+ + 4 H+ <=> Ubiquinol + NAD+ + 4 H+ (R11945, EC 7.1.1.2). Catalysed by NADH-quinone oxidoreductase subunit A: nuoA_1 (KSMBR1_2468), nuoA_2 (KSMBR1_3990); NADH-quinone oxidoreductase subunit B: nuoB (KSMBR1_2469), nuoB (KSMBR1_3989); NADH-quinone oxidoreductase subunit C: nuoC (KSMBR1_2470); NADH-quinone oxidoreductase subunit D: nuoD (KSMBR1_2471); NADH-quinone oxidoreductase subunit E: nuoE_1 (KSMBR1_0595), nuoE_2 (KSMBR1_1331), nuoE_3 (KSMBR1_2383), nuoE_4 (KSMBR1_2472), nuoE_5 (KSMBR1_3987); NADH-quinone oxidoreductase subunit F: nuoF_1 (KSMBR1_1581), nuoF_3 (KSMBR1_2382), nuoF_4 (KSMBR1_3986); NADH-quinone oxidoreductase subunit G: nuoG (KSMBR1_3985); NADH-quinone oxidoreductase subunit H: nuoH (KSMBR1_2478), nuoH (KSMBR1_3984); NADH-quinone oxidoreductase subunit I: nuoI (KSMBR1_2479), nuoI (KSMBR1_3983); NADH-quinone oxidoreductase subunit J: nuoJ (KSMBR1_2480), nuoJ (KSMBR1_3982); NADH-quinone oxidoreductase subunit K: nuoK (KSMBR1_2481), nuoK (KSMBR1_3981); NADH-quinone oxidoreductase subunit L: nuoL_1 (KSMBR1_2482), nuoL_2 (KSMBR1_3980); NADH-quinone oxidoreductase subunit M: nuoM (KSMBR1_2483), nuoM (KSMBR1_3979); NADH-quinone oxidoreductase subunit N: nuoN_1 (KSMBR1_2485), nuoN_2 (KSMBR1_3978); NADH-quinone oxidoreductase subunit C/D: nuoCD (KSMBR1_3988).

## Other genes on the map
- fixP (KSMBR1_2140): cytochrome c oxidase cbb3-type subunit III [K00406]
- cydA (KSMBR1_1467): hypothetical protein [K00425; EC 7.1.1.7]
- atpB (KSMBR1_0128): F-type H+-transporting ATPase subunit a [K02108]
- atpB_1 (KSMBR1_2253): F-type H+-transporting ATPase subunit a [K02108]
- atpB_2 (KSMBR1_3774): F-type H+-transporting ATPase subunit a [K02108]
- KSMBR1_2255: hypothetical protein [K02109]
- KSMBR1_0126: hypothetical protein [K02110]
- atpE_1 (KSMBR1_2254): strongly similar to ATPE subunit c of ATP synthase [K02110]
- atpA (KSMBR1_0123): strongly similar to ATP synthase subunit alpha [K02111; EC 7.1.2.2, 7.2.2.1]
- atpA_1 (KSMBR1_2256): strongly similar to ATPA subunit alpha of ATP synthase [K02111; EC 7.1.2.2, 7.2.2.1]
- atpA_2 (KSMBR1_3771): strongly similar to ATPA subunit alpha of ATP synthase [K02111; EC 7.1.2.2, 7.2.2.1]
- atpD (KSMBR1_0121): strongly similar to ATP synthase subunit beta [K02112; EC 7.1.2.2, 7.2.2.1]
- atpD_1 (KSMBR1_2250): strongly similar to ATPD subunit beta of ATP synthase [K02112; EC 7.1.2.2, 7.2.2.1]
- atpD_2 (KSMBR1_3778): strongly similar to ATPD subunit beta of ATP synthase [K02112; EC 7.1.2.2, 7.2.2.1]
- atpH (KSMBR1_0124): F-type H+-transporting ATPase subunit delta [K02113]
- atpC (KSMBR1_0120): F-type H+-transporting ATPase subunit epsilon [K02114]
- atpC_1 (KSMBR1_2251): F-type H+-transporting ATPase subunit epsilon [K02114]
- atpC_2 (KSMBR1_3777): F-type H+-transporting ATPase subunit epsilon [K02114]
- atpG (KSMBR1_0122): F-type H+-transporting ATPase subunit gamma [K02115]
- atpG_1 (KSMBR1_2257): F-type H+-transporting ATPase subunit gamma [K02115]
- atpG_2 (KSMBR1_3770): F-type H+-transporting ATPase subunit gamma [K02115]
- KSMBR1_3507: hypothetical protein [K02117; EC 7.1.2.2, 7.2.2.1]
- atpE (KSMBR1_3505): V/A-type H+/Na+-transporting ATPase subunit E [K02121]
- KSMBR1_1782: hypothetical protein [K03885; EC 1.6.5.9]
- isp (KSMBR1_1021): hypothetical protein [K03886; EC 7.1.1.8]
- ccoN (KSMBR1_2142): strongly similar to cbb3-type cytochrome c oxidase subunit 1 CcoN [K15862; EC 7.1.1.9]

## Modules complete in this genome
- Cytochrome c oxidase, cbb3-type (M00156)
- NADH:quinone oxidoreductase, prokaryotes (M00144)
- Succinate dehydrogenase, prokaryotes (M00149)
- F-type ATPase, prokaryotes and chloroplasts (M00157)
